MapMan bin: Chromatin organisation > post-translational histone modification > histone methylation > lysine methylation > class-I histone methyltransferase activities > PRC2 histone methylation complex > VRN/FIS/EMF core subcomplexes
Species: Beta vulgaris subsp. vulgaris
Database: MapMan bin assignment (MapMan store resource 534)
Identifier: 12.3.1.1.2.1.1
Parent bin: Chromatin organisation > post-translational histone modification > histone methylation > lysine methylation > class-I histone methyltransferase activities > PRC2 histone methylation complex
Child terms with annotated genes: Chromatin organisation > post-translational histone modification > histone methylation > lysine methylation > class-I histone methyltransferase activities > PRC2 histone methylation complex > VRN/FIS/EMF core subcomplexes > component MSI1 (1); Chromatin organisation > post-translational histone modification > histone methylation > lysine methylation > class-I histone methyltransferase activities > PRC2 histone methylation complex > VRN/FIS/EMF core subcomplexes > component FIE (1); Chromatin organisation > post-translational histone modification > histone methylation > lysine methylation > class-I histone methyltransferase activities > PRC2 histone methylation complex > VRN/FIS/EMF core subcomplexes > component EMF2/VRN2/FIS2 (2); Chromatin organisation > post-translational histone modification > histone methylation > lysine methylation > class-I histone methyltransferase activities > PRC2 histone methylation complex > VRN/FIS/EMF core subcomplexes > catalytic component CLF/SWN/MEA (2)

Chromatin organisation > post-translational histone modification > histone methylation > lysine methylation > class-I histone methyltransferase activities > PRC2 histone methylation complex > VRN/FIS/EMF core subcomplexes > component MSI1 (1):
- bv2_034770_fpfd

Chromatin organisation > post-translational histone modification > histone methylation > lysine methylation > class-I histone methyltransferase activities > PRC2 histone methylation complex > VRN/FIS/EMF core subcomplexes > component FIE (1):
- bv4_092100_frfe

Chromatin organisation > post-translational histone modification > histone methylation > lysine methylation > class-I histone methyltransferase activities > PRC2 histone methylation complex > VRN/FIS/EMF core subcomplexes > component EMF2/VRN2/FIS2 (2):
bv3_068110_moeg, bv4_079480_giui

Chromatin organisation > post-translational histone modification > histone methylation > lysine methylation > class-I histone methyltransferase activities > PRC2 histone methylation complex > VRN/FIS/EMF core subcomplexes > catalytic component CLF/SWN/MEA (2):
- bv5_106820_tofq
- bv5_121850_runy
